One subsystem of AGORA2 Natranaerovirga pectinivora DSM 24629, a genome-scale metabolic model of Natranaerovirga pectinivora DSM 24629, version 2.01: 11 reactions and 8 genes.
Reactions are grouped by the subsystem they have in other AGORA2 strains.

1. 3,4-Dihydroxy-2-butanone-4-phosphate synthase, EC 4.1.99.12
   D-ribulose 5-phosphate(2-) -> 3,4-dihydroxy-2-butanone 4-phosphate + Formate + H+  (cytoplasm)
   Genes: Natranaerovirga_pectinivora_DSM_24629__.RAST.CDS.1421 and Natranaerovirga_pectinivora_DSM_24629__.RAST.CDS.1421

2. riboflavin synthase, EC 2.5.1.9
   4-(1-D-Ribitylamino)-5-aminouracil + 3,4-dihydroxy-2-butanone 4-phosphate -> 6,7-Dimethyl-8-(1-D-ribityl)lumazine + 2 H2O + phosphate  (cytoplasm)
   Genes: Natranaerovirga_pectinivora_DSM_24629__.RAST.CDS.1420

3. riboflavin synthase, EC 2.5.1.9
   2 6,7-Dimethyl-8-(1-D-ribityl)lumazine -> 4-(1-D-Ribitylamino)-5-aminouracil + Riboflavin  (cytoplasm)
   Genes: Natranaerovirga_pectinivora_DSM_24629__.RAST.CDS.1422

4. Riboflavin Kinase, EC 2.7.1.26
   ATP + Riboflavin -> ADP + FMN + H+  (cytoplasm)
   Genes: Natranaerovirga_pectinivora_DSM_24629__.RAST.CDS.1635 and Natranaerovirga_pectinivora_DSM_24629__.RAST.CDS.1635

5. FMN Adenylyltransferase, EC 2.7.7.2
   ATP + FMN + H+ -> FAD + Diphosphate  (cytoplasm)
   Genes: Natranaerovirga_pectinivora_DSM_24629__.RAST.CDS.1635 and Natranaerovirga_pectinivora_DSM_24629__.RAST.CDS.1635

6. Ferroxidase, EC 1.16.3.1
   4 Fe2+ + 4 H+ + O2 -> 4 Fe3+ + 2 H2O  (cytoplasm)
   Genes: Natranaerovirga_pectinivora_DSM_24629__.RAST.CDS.2253

7. GTP cyclohydrolase II, EC 3.5.4.25
   GTP + 3 H2O -> 2,5-Diamino-6-hydroxy-4-(5-phosphoribosylamino)-pyrimidine + Formate + 2 H+ + Diphosphate  (cytoplasm)
   Genes: Natranaerovirga_pectinivora_DSM_24629__.RAST.CDS.1421

8. diaminohydroxyphosphoribosylaminopyrimidine deaminase, EC 3.5.4.26
   2,5-Diamino-6-hydroxy-4-(5-phosphoribosylamino)-pyrimidine + H2O + H+ -> 5-Amino-6-(5-phosphoribosylamino)uracil + Ammonium  (cytoplasm)
   Genes: Natranaerovirga_pectinivora_DSM_24629__.RAST.CDS.1423 and Natranaerovirga_pectinivora_DSM_24629__.RAST.CDS.1423

9. 5-amino-6-(5-phosphoribosylamino)uracil reductase, EC 1.1.1.193
   5-Amino-6-(5-phosphoribosylamino)uracil + H+ + NADPH -> 5-Amino-6-(5-phosphoribitylamino)uracil + NADP+  (cytoplasm)
   Genes: Natranaerovirga_pectinivora_DSM_24629__.RAST.CDS.1423

10. pyrimidine phosphatase, EC 3.1.3.-
   5-Amino-6-(5-phosphoribitylamino)uracil + H2O -> 4-(1-D-Ribitylamino)-5-aminouracil + phosphate  (cytoplasm)

11. GTP diphosphokinase, EC 2.7.6.5
   ATP + GTP -> AMP + Guanosine 3-diphosphate 5-triphosphate + H+  (cytoplasm)
   Genes: Natranaerovirga_pectinivora_DSM_24629__.RAST.CDS.77 or Natranaerovirga_pectinivora_DSM_24629__.RAST.CDS.303

Subsystem: Vitamin B2 metabolism